Organism: Microbacterium ulmi. Proteins placed by automatic annotation (unreviewed entries).

Sub-pathway: 1-deoxy-D-xylulose 5-phosphate from D-glyceraldehyde 3-phosphate and pyruvate
Step 1 of 1: 1-deoxy-D-xylulose-5-phosphate synthase (EC 2.2.1.7). Genes: dxs (HLA99_10175, A0A7Y2M114)
  D-glyceraldehyde 3-phosphate + pyruvate + H(+) = 1-deoxy-D-xylulose 5-phosphate + CO2 [RHEA:12605]

Pathway: 1-deoxy-D-xylulose 5-phosphate biosynthesis (metabolic intermediate biosynthesis) in Microbacterium ulmi.
